Siroheme biosynthesis in Amanita thiersii Skay4041

Class: Porphyrin-containing compound metabolism. Proteins placed by automatic annotation (unreviewed entries).

Sub-pathway: sirohydrochlorin from precorrin-2
Step 1 of 1: precorrin-2 dehydrogenase (EC 1.3.1.76). Genes: AMATHDRAFT_72708 (A0A2A9NVN5)
  precorrin-2 + NAD(+) = sirohydrochlorin + NADH + 2 H(+) [RHEA:15613]
